A KEGG organism pathway
Organism: Cyanothece sp. PCC 7425 (Prokaryotes > Bacteria > Cyanobacteriota > Cyanothece)
Genes are placed on KEGG's reference pathway by orthology. The organism may not use every step.

[Genes]
  Cyan7425_3815: DNA mismatch repair protein MutS [K03555]
  Cyan7425_2750: MutS2 family protein [K07456]
  Cyan7425_3702: DNA mismatch repair protein MutL [K03572]
  Cyan7425_1513: ATP-dependent DNA helicase PcrA [K03657; EC 5.6.2.4]
  Cyan7425_2302: UvrD/REP helicase [K03657; EC 5.6.2.4]
  Cyan7425_4111: UvrD/REP helicase [K03657; EC 5.6.2.4]
  Cyan7425_4621: UvrD/REP helicase [K03657; EC 5.6.2.4]
  Cyan7425_3117: exodeoxyribonuclease VII, large subunit [K03601; EC 3.1.11.6]
  Cyan7425_3116: Exonuclease VII small subunit [K03602; EC 3.1.11.6]
  Cyan7425_1165: single-stranded-DNA-specific exonuclease RecJ [K07462; EC 3.1.-.-]
  Cyan7425_4538: single-stranded-DNA-specific exonuclease RecJ [K07462; EC 3.1.-.-]
  Cyan7425_1469: single-strand binding protein [K03111]
  Cyan7425_4245: single-strand binding protein [K03111]
  Cyan7425_4334: DNA polymerase III, alpha subunit [K02337; EC 2.7.7.7]
  Cyan7425_0199: DNA polymerase III, beta subunit [K02338; EC 2.7.7.7]
  Cyan7425_0431: Hedgehog/intein hint domain protein [K02343; EC 2.7.7.7]
  Cyan7425_4684: DNA polymerase III, delta subunit [K02340; EC 2.7.7.7]
  Cyan7425_0993: DNA polymerase III, delta prime subunit [K02341; EC 2.7.7.7]
  Cyan7425_2432: Exonuclease RNase T and DNA polymerase III [K02342; EC 2.7.7.7]
  Cyan7425_0676: DNA ligase, NAD-dependent [K01972; EC 6.5.1.2]
  Cyan7425_3706: D12 class N6 adenine-specific DNA methyltransferase [K06223; EC 2.1.1.72]
  Cyan7425_3837: DNA adenine methylase [K06223; EC 2.1.1.72]

Name of this pathway: Mismatch repair - Cyanothece sp. PCC 7425
KEGG pathway cyn03430
Class: Genetic Information Processing > Replication and repair
